MapMan bin: Photosynthesis > photophosphorylation > photosystem II > repair and reassembly cycle > assembly factor (LQY1)
Species: Quercus lobata
Database: MapMan bin assignment (PLAZA 5.0)
Identifier: 1.1.1.4.9
Parent bin: Photosynthesis > photophosphorylation > photosystem II > repair and reassembly cycle

Genes assigned to this bin (1):
- LQY1 (DnaJ/Hsp40 cysteine-rich domain superfamily protein)
